Organism: Photobacterium profundum SS9, genome GCF_000196255.1 (Gammaproteobacteria); 6 of 8 orthologous groups of one pathway present.

- UbiE, Ubiquinone/menaquinone biosynthesis C-methylase UbiE/MenG (COG2226): PBPR_RS00595 (WP_041393808.1, 251 aa), PBPR_RS05630 (WP_041393971.1, 242 aa), PBPR_RS11815 (WP_011219000.1, 279 aa), PBPR_RS14205 (WP_011219437.1, 271 aa), PBPR_RS14850 (WP_011219530.1, 247 aa), PBPR_RS20805 (WP_011220565.1, 247 aa), PBPR_RS24145 (WP_157134407.1, 233 aa)
- CypX, Cytochrome P450 (COG2124; EC 1.14.14.46): PBPR_RS27070 (WP_011221724.1, 480 aa)
- BioF, 7-keto-8-aminopelargonate synthetase (COG0156; EC 2.3.1.47): PBPR_RS08790 (WP_011218445.1, 403 aa), PBPR_RS11820 (WP_041394387.1, 392 aa), PBPR_RS27245 (WP_011221756.1, 393 aa)
- BioA, Adenosylmethionine-8-amino-7-oxononanoate aminotransferase (COG0161; EC 2.6.1.62): PBPR_RS11830 (WP_041394778.1, 421 aa)
- BioB, Biotin synthase (COG0502; EC 2.8.1.6): PBPR_RS11825 (WP_011219002.1, 350 aa)
- BirA2, Biotin-protein ligase (COG0340; EC 6.3.4.15): PBPR_RS17475 (WP_011219966.1, 320 aa)
Not found in this genome: BioW (COG1424), BioD (COG0132)

Pathway or system: Biotin biosynthesis.
